N-acetylmuramate degradation in Spinactinospora alkalitolerans

Class: Amino-sugar metabolism. Proteins placed by automatic annotation (unreviewed entries).

Member: N-acetylmuramic acid 6-phosphate etherase (EC 4.2.1.126). Genes: murQ (HDA32_004402, A0A852U1P1)
  N-acetyl-D-muramate 6-phosphate + H2O = N-acetyl-D-glucosamine 6-phosphate + (R)-lactate [RHEA:26410]
